A KEGG organism pathway
Organism: Janibacter zhangyanbonis G349
Derived from the reference map by orthology, which does not show that the pathway is active here.
Only part of this genome's gene assignments is listed here.

[Reactions]
* D-Glucose 1-phosphate <=> alpha-D-Glucose 6-phosphate (R00959, EC 5.4.2.2). Catalysed by phosphoglucomutase: pgm (ACQBJO_15150).

Name of this pathway: Galactose metabolism - Janibacter zhangyanbonis G349
KEGG pathway jzh00052
Class: Metabolism > Carbohydrate metabolism
